Pathway: Basal transcription factors - Drosophila erecta
KEGG pathway der03022
Organism: Drosophila erecta (Eukaryotes > Animals > Insects > Diptera)
The steps and any description are KEGG's general ones. This genome's genes are matched to them by orthology.
Class: Genetic Information Processing > Transcription

[Genes]
* TfIIA-L (6554684): transcription initiation factor IIA subunit 1 isoform X2 [K03122]
* TfIIA-S-2 (6555786): transcription initiation factor IIA subunit 2-2 [K03123]
* TfIIA-S (6555312): transcription initiation factor IIA subunit 2 [K03123]
* TfIIB (6540713): transcription initiation factor IIB [K03124]
* 6542855: TBP-related factor [K03120]
* Trf5 (113564133): uncharacterized protein LOC113564133 [K03120]
* Trf2 (6549664): uncharacterized protein LOC6549664 [K03120]
* Tbp (6548186): TATA-box-binding protein [K03120]
* Taf1 (6553181): transcription initiation factor TFIID subunit 1 isoform X1 [K03125; EC 2.3.1.48, 2.7.11.1]
* Taf2 (6546015): transcription initiation factor TFIID subunit 2 [K03128]
* Taf7 (6553429): transcription initiation factor TFIID subunit 7 [K03132]
* 6543730: transcription initiation factor TFIID subunit 8 [K14649]
* Taf8 (6550272): transcription initiation factor TFIID subunit 8 [K14649]
* Taf3 (6555810): transcription initiation factor TFIID subunit 3 isoform X1 [K14650]
* Taf10b (6542308): transcription initiation factor TFIID subunit 10b [K03134]
* Taf10 (6542199): transcription initiation factor TFIID subunit 10 [K03134]
* wda (6554558): TAF5-like RNA polymerase II p300/CBP-associated factor-associated factor 65 kDa subunit 5L [K03130]
* 6546505: transcription initiation factor TFIID subunit 5 [K03130]
* Taf5 (6547207): transcription initiation factor TFIID subunit 5 [K03130]
* Taf4 (6544891): transcription initiation factor TFIID subunit 4 isoform X3 [K03129]
* Taf12 (6553972): transcription initiation factor TFIID subunit 12 isoform X2 [K03126]
* Taf12L (6543407): transcription initiation factor TFIID subunit 12 [K03126]
* Taf6 (6545342): transcription initiation factor TFIID subunit 6 isoform X2 [K03131]
* mia (6552810): LOW QUALITY PROTEIN: transcription initiation factor TFIID subunit 6 [K03131]
* Taf9 (6550108): transcription initiation factor TFIID subunit 9 [K03133]
* Taf11 (6542445): transcription initiation factor TFIID subunit 11 [K03135]
* Taf13 (6548912): transcription initiation factor TFIID subunit 13 [K03127]
* TfIIEalpha (6544568): general transcription factor IIE subunit 1 [K03136]
* TfIIEbeta (6543831): general transcription factor IIE subunit 2 [K03137]
* TfIIFalpha (6553080): general transcription factor IIF subunit 1 [K03138]
* TfIIFbeta (6551763): general transcription factor IIF subunit 2 [K03139; EC 5.6.2.-]
* Tfb1 (6549557): general transcription factor IIH subunit 1 [K03141]
* Ssl1 (6544264): general transcription factor IIH subunit 2 [K03142]
* Tfb4 (6542510): general transcription factor IIH subunit 3 [K03143]
* mrn (6544533): general transcription factor IIH subunit 4 [K03144]
* hay (6546344): general transcription and DNA repair factor IIH helicase subunit XPB [K10843; EC 5.6.2.4]
* Xpd (6547700): general transcription and DNA repair factor IIH helicase subunit XPD [K10844; EC 5.6.2.3]
* Tfb5 (6540657): general transcription factor IIH subunit 5 [K10845]
* Cdk7 (6551079): cyclin-dependent kinase 7 [K02202; EC 2.7.11.22, 2.7.11.23]
* Mat1 (6547555): CDK-activating kinase assembly factor MAT1 [K10842]
* CycH (6544062): cyclin-H [K06634]
